# Cell division > cytokinesis > phragmoplast microtubule organization > microtubule-based motor protein (Kinesin-10)

Organism: Beta vulgaris subsp. vulgaris
Source: MapMan bin assignment (MapMan store resource 534)

Genes assigned to this bin (1):
- bv3_048740_xepe

Identifier: 13.4.3.4
Parent bin: Cell division > cytokinesis > phragmoplast microtubule organization
